Lipoprotein biosynthesis (diacylglyceryl transfer) in Maribacter cobaltidurans

Class: Protein modification. Proteins placed by automatic annotation (unreviewed entries).

Member: phosphatidylglycerol--prolipoprotein diacylglyceryl transferase (EC 2.5.1.145). Genes: lgt (CJ263_02865, A0A223V323)
  L-cysteinyl-[prolipoprotein] + a 1,2-diacyl-sn-glycero-3-phospho-(1'-sn-glycerol) = an S-1,2-diacyl-sn-glyceryl-L-cysteinyl-[prolipoprotein] + sn-glycerol 1-phosphate + H(+) [RHEA:56712]
